Ether lipid biosynthesis in Channa argus

Class: Glycerolipid metabolism. Proteins placed by automatic annotation (unreviewed entries).

Member: alkylglycerone-phosphate synthase (EC 2.5.1.26). Genes: EXN66_Car010517 (A0A6G1PWX4)
  a long chain fatty alcohol + a 1-acylglycerone 3-phosphate = a 1-O-alkylglycerone 3-phosphate + a long-chain fatty acid + H(+) [RHEA:36171]
  1-hexadecanoylglycerone 3-phosphate + hexadecan-1-ol = 1-O-hexadecylglycerone 3-phosphate + hexadecanoate + H(+) [RHEA:40659]
  1-hexadecanoylglycerone 3-phosphate + a long-chain fatty acid = a 1-acylglycerone 3-phosphate + hexadecanoate [RHEA:40727]
